Organism: Fragaria x ananassa
Source: PlantRegMap
Method: promoter scan with the factor's binding motif, no further support

Genes with the motif in their promoter (822):
FANhyb_icon00000103_a.1.g00001.1, FANhyb_icon00000107_a.1.g00001.1, FANhyb_icon00000117_a.1.g00001.1, FANhyb_icon00000155_a.1.g00001.1, FANhyb_icon00000194_a.1.g00001.1, FANhyb_icon00000206_a.1.g00001.1, FANhyb_icon00000220_a.1.g00001.1, FANhyb_icon00000262_a.1.g00001.1, FANhyb_icon00000284_a.1.g00001.1, FANhyb_icon00000315_a.1.g00001.1, FANhyb_icon00000321_a.1.g00001.1, FANhyb_icon00000399_a.1.g00001.1, FANhyb_icon00000404_a.1.g00001.1, FANhyb_icon00000409_a.1.g00001.1, FANhyb_icon00000497_a.1.g00001.1, FANhyb_icon00000536_a.1.g00001.1, FANhyb_icon00000596_a.1.g00001.1, FANhyb_icon00000613_a.1.g00001.1, FANhyb_icon00000667_a.1.g00001.1, FANhyb_icon00000740_a.1.g00001.1, FANhyb_icon00000814_a.1.g00001.1, FANhyb_icon00000820_a.1.g00001.1, FANhyb_icon00000840_a.1.g00001.1, FANhyb_icon00000888_a.1.g00001.1, FANhyb_icon00000906_a.1.g00001.1,
FANhyb_icon00001076_a.1.g00001.1, FANhyb_icon00001132_a.1.g00001.1, FANhyb_icon00001204_a.1.g00001.1, FANhyb_icon00001285_a.1.g00001.1, FANhyb_icon00001381_a.1.g00001.1, FANhyb_icon00001481_a.1.g00001.1, FANhyb_icon00001574_a.1.g00001.1, FANhyb_icon00001653_a.1.g00001.1, FANhyb_icon00001750_a.1.g00001.1, FANhyb_icon00001777_a.1.g00001.1, FANhyb_icon00001830_a.1.g00001.1, FANhyb_icon00001870_a.1.g00001.1, FANhyb_icon00001976_a.1.g00001.1, FANhyb_icon00002022_a.1.g00001.1, FANhyb_icon00002035_a.1.g00001.1, FANhyb_icon00002171_a.1.g00001.1, FANhyb_icon00002231_a.1.g00001.1, FANhyb_icon00002272_a.1.g00001.1, FANhyb_icon00002435_a.1.g00001.1, FANhyb_icon00002492_a.1.g00001.1, FANhyb_icon00002573_a.1.g00001.1, FANhyb_icon00002610_a.1.g00001.1, FANhyb_icon00002658_a.1.g00001.1, FANhyb_icon00002731_a.1.g00001.1, FANhyb_icon00002798_a.1.g00001.1,
FANhyb_icon00003056_a.1.g00001.1, FANhyb_icon00003057_a.1.g00001.1, FANhyb_icon00003063_a.1.g00001.1, FANhyb_icon00003105_a.1.g00001.1, FANhyb_icon00003291_a.1.g00001.1, FANhyb_icon00003377_a.1.g00001.1, FANhyb_icon00003427_a.1.g00001.1, FANhyb_icon00003464_a.1.g00001.1, FANhyb_icon00003470_a.1.g00001.1, FANhyb_icon00003479_a.1.g00001.1, FANhyb_icon00003658_a.1.g00001.1, FANhyb_icon00003796_a.1.g00001.1, FANhyb_icon00003869_a.1.g00001.1, FANhyb_icon00004085_a.1.g00001.1, FANhyb_icon00004231_a.1.g00001.1, FANhyb_icon00004327_a.1.g00001.1, FANhyb_icon00004329_a.1.g00001.1, FANhyb_icon00004461_a.1.g00001.1, FANhyb_icon00004546_a.1.g00001.1, FANhyb_icon00004563_a.1.g00001.1, FANhyb_icon00004570_a.1.g00001.1, FANhyb_icon00004596_a.1.g00001.1, FANhyb_icon00004679_a.1.g00001.1, FANhyb_icon00004754_a.1.g00001.1, FANhyb_icon00004802_a.1.g00001.1,
FANhyb_icon00004825_a.1.g00001.1, FANhyb_icon00004838_a.1.g00001.1, FANhyb_icon00004890_a.1.g00001.1, FANhyb_icon00004994_a.1.g00001.1, FANhyb_icon00005046_a.1.g00001.1, FANhyb_icon00005107_a.1.g00001.1, FANhyb_icon00005162_a.1.g00001.1, FANhyb_icon00005210_a.1.g00001.1, FANhyb_icon00005293_a.1.g00001.1, FANhyb_icon00005416_a.1.g00001.1, FANhyb_icon00005571_a.1.g00001.1, FANhyb_icon00005958_a.1.g00001.1, FANhyb_icon00006059_a.1.g00001.1, FANhyb_icon00006094_a.1.g00001.1, FANhyb_icon00006133_a.1.g00001.1, FANhyb_icon00006396_a.1.g00001.1, FANhyb_icon00006493_a.1.g00001.1, FANhyb_icon00006524_a.1.g00001.1, FANhyb_icon00006683_a.1.g00001.1, FANhyb_icon00006759_a.1.g00001.1, FANhyb_icon00006763_a.1.g00001.1, FANhyb_icon00006768_a.1.g00001.1, FANhyb_icon00006879_a.1.g00001.1, FANhyb_icon00006880_a.1.g00001.1, FANhyb_icon00006899_a.1.g00001.1,
FANhyb_icon00006945_a.1.g00001.1, FANhyb_icon00007366_a.1.g00001.1, FANhyb_icon00007484_a.1.g00001.1, FANhyb_icon00007641_a.1.g00001.1, FANhyb_icon00007855_a.1.g00001.1, FANhyb_icon00007937_a.1.g00001.1, FANhyb_icon00007945_a.1.g00001.1, FANhyb_icon00008014_a.1.g00001.1, FANhyb_icon00008045_a.1.g00001.1, FANhyb_icon00008242_a.1.g00001.1, FANhyb_icon00008470_a.1.g00001.1, FANhyb_icon00008864_a.1.g00001.1, FANhyb_icon00008999_a.1.g00001.1, FANhyb_icon00009033_a.1.g00001.1, FANhyb_icon00009128_a.1.g00001.1, FANhyb_icon00009548_a.1.g00001.1, FANhyb_icon00009570_a.1.g00001.1, FANhyb_icon00009622_a.1.g00001.1, FANhyb_icon00010358_a.1.g00001.1, FANhyb_icon00010557_a.1.g00001.1, FANhyb_icon00010754_a.1.g00001.1, FANhyb_icon00010878_a.1.g00001.1, FANhyb_icon00010903_a.1.g00001.1, FANhyb_icon00010947_a.1.g00001.1, FANhyb_icon00011028_a.1.g00001.1,
FANhyb_icon00011283_a.1.g00001.1, FANhyb_icon00011309_a.1.g00001.1, FANhyb_icon00011406_a.1.g00001.1, FANhyb_icon00011675_a.1.g00001.1, FANhyb_icon00011792_a.1.g00001.1, FANhyb_icon00011801_a.1.g00001.1, FANhyb_icon00012002_a.1.g00001.1, FANhyb_icon00012027_a.1.g00001.1, FANhyb_icon00012106_a.1.g00001.1, FANhyb_icon00012134_a.1.g00001.1, FANhyb_icon00012209_a.1.g00001.1, FANhyb_icon00012928_a.1.g00001.1, FANhyb_icon00012976_a.1.g00001.1, FANhyb_icon00013232_a.1.g00001.1, FANhyb_icon00013275_a.1.g00001.1, FANhyb_icon00013279_a.1.g00001.1, FANhyb_icon00013375_a.1.g00001.1, FANhyb_icon00013471_a.1.g00001.1, FANhyb_icon00013492_a.1.g00001.1, FANhyb_icon00013544_a.1.g00001.1, FANhyb_icon00013612_a.1.g00001.1, FANhyb_icon00013737_a.1.g00001.1, FANhyb_icon00013782_a.1.g00001.1, FANhyb_icon00013818_a.1.g00001.1, FANhyb_icon00013831_a.1.g00001.1,
FANhyb_icon00014116_a.1.g00001.1, FANhyb_icon00014372_a.1.g00001.1, FANhyb_icon00014576_a.1.g00001.1, FANhyb_icon00014586_a.1.g00001.1, FANhyb_icon00015492_a.1.g00001.1, FANhyb_icon00015516_a.1.g00001.1, FANhyb_icon00015586_a.1.g00001.1, FANhyb_icon00016461_a.1.g00001.1, FANhyb_icon00016761_a.1.g00001.1, FANhyb_icon00016796_a.1.g00001.1, FANhyb_icon00016844_a.1.g00001.1, FANhyb_icon00016848_a.1.g00001.1, FANhyb_icon00017697_a.1.g00001.1, FANhyb_icon00017783_a.1.g00001.1, FANhyb_icon00017919_a.1.g00001.1, FANhyb_icon00018131_a.1.g00001.1, FANhyb_icon00018140_a.1.g00001.1, FANhyb_icon00018201_a.1.g00001.1, FANhyb_icon00018236_a.1.g00001.1, FANhyb_icon00018978_a.1.g00001.1, FANhyb_icon00019083_a.1.g00001.1, FANhyb_icon00020055_a.1.g00001.1, FANhyb_icon00020142_a.1.g00001.1, FANhyb_icon00020376_a.1.g00001.1, FANhyb_icon00020464_a.1.g00001.1,
FANhyb_icon00020807_a.1.g00001.1, FANhyb_icon00021024_a.1.g00001.1, FANhyb_icon00021167_a.1.g00001.1, FANhyb_icon00021461_a.1.g00001.1, FANhyb_icon00022143_a.1.g00001.1, FANhyb_icon00022197_a.1.g00001.1, FANhyb_icon00022202_a.1.g00001.1, FANhyb_icon00022209_a.1.g00001.1, FANhyb_icon00022873_a.1.g00001.1, FANhyb_icon00022964_a.1.g00001.1, FANhyb_icon00023298_a.1.g00001.1, FANhyb_icon00023424_a.1.g00001.1, FANhyb_icon00023942_a.1.g00001.1, FANhyb_icon00024891_a.1.g00001.1, FANhyb_icon00025583_a.1.g00001.1, FANhyb_icon00025628_a.1.g00001.1, FANhyb_icon00025875_a.1.g00001.1, FANhyb_icon00025953_a.1.g00001.1, FANhyb_icon00026349_a.1.g00001.1, FANhyb_icon00026536_a.1.g00001.1, FANhyb_icon00028061_a.1.g00001.1, FANhyb_icon00028332_a.1.g00001.1, FANhyb_icon00028419_a.1.g00001.1, FANhyb_icon00028702_a.1.g00001.1, FANhyb_icon00029265_a.1.g00001.1,
FANhyb_icon00030997_a.1.g00001.1, FANhyb_icon00031175_a.1.g00001.1, FANhyb_icon00031319_a.1.g00001.1, FANhyb_icon00031785_a.1.g00001.1, FANhyb_icon00031876_a.1.g00001.1, FANhyb_icon00031986_a.1.g00001.1, FANhyb_icon00033162_a.1.g00001.1, FANhyb_icon00033387_a.1.g00001.1, FANhyb_icon00033555_a.1.g00001.1, FANhyb_icon00033757_a.1.g00001.1, FANhyb_icon00033965_a.1.g00001.1, FANhyb_icon00034193_a.1.g00001.1, FANhyb_icon00035892_a.1.g00001.1, FANhyb_icon00035942_a.1.g00001.1, FANhyb_icon00037868_a.1.g00001.1, FANhyb_icon00038250_a.1.g00001.1, FANhyb_icon00038796_a.1.g00001.1, FANhyb_icon00038956_a.1.g00001.1, FANhyb_icon00040441_a.1.g00001.1, FANhyb_icon00042527_a.1.g00001.1, FANhyb_icon00042941_a.1.g00001.1, FANhyb_icon00043266_a.1.g00001.1, FANhyb_icon00044344_a.1.g00001.1, FANhyb_icon00044578_a.1.g00001.1, FANhyb_icon00045773_a.1.g00001.1,
FANhyb_icon00047894_a.1.g00001.1, FANhyb_icon00047955_a.1.g00001.1, FANhyb_icon00048034_a.1.g00001.1, FANhyb_icon00050109_a.1.g00001.1, FANhyb_icon00050213_a.1.g00001.1, FANhyb_icon00052482_a.1.g00001.1, FANhyb_icon00054228_a.1.g00001.1, FANhyb_icon00056998_a.1.g00001.1, FANhyb_icon00060219_a.1.g00001.1, FANhyb_icon13373597_r.1.g00001.1, FANhyb_icon13523235_r.1.g00001.1, FANhyb_icon13533421_s.1.g00001.1, FANhyb_icon14589825_r.1.g00001.1, FANhyb_icon15761668_s.1.g00001.1, FANhyb_icon15833288_s.1.g00001.1, FANhyb_icon15936502_s.1.g00001.1, FANhyb_icon15955840_r.1.g00001.1, FANhyb_icon16011751_r.1.g00001.1, FANhyb_icon16346875_o.1.g00001.1, FANhyb_icon16558409_o.1.g00001.1, FANhyb_icon16916042_o.1.g00001.1, FANhyb_icon16941740_s.1.g00001.1, FANhyb_icon17270062_o.1.g00001.1, FANhyb_icon17285416_s.1.g00001.1, FANhyb_icon17555799_o.1.g00001.1,
FANhyb_icon17909519_s.1.g00001.1, FANhyb_icon18115703_s.1.g00001.1, FANhyb_icon18176913_o.1.g00001.1, FANhyb_icon18303855_s.1.g00001.1, FANhyb_icon18495473_s.1.g00001.1, FANhyb_icon18735505_o.1.g00001.1, FANhyb_icon18790523_o.1.g00001.1, FANhyb_icon18822053_o.1.g00001.1, FANhyb_icon18857829_o.1.g00001.1, FANhyb_icon18988203_s.1.g00001.1, FANhyb_icon18992867_o.1.g00001.1, FANhyb_icon19089327_o.1.g00001.1, FANhyb_icon19108543_s.1.g00001.1, FANhyb_icon19121657_s.1.g00001.1, FANhyb_icon19125527_r.1.g00001.1, FANhyb_icon19215077_s.1.g00001.1, FANhyb_icon19230559_o.1.g00001.1, FANhyb_icon19238309_o.1.g00001.1, FANhyb_icon19261215_o.1.g00001.1, FANhyb_icon19408199_s.1.g00001.1, FANhyb_icon19445531_s.1.g00001.1, FANhyb_icon19568141_s.1.g00001.1, FANhyb_icon19588147_s.1.g00001.1, FANhyb_icon19611371_s.1.g00001.1, FANhyb_icon19946447_s.1.g00001.1,
FANhyb_icon20040725_s.1.g00001.1, FANhyb_icon20067429_s.1.g00001.1, FANhyb_icon20069013_s.1.g00001.1, FANhyb_icon20080685_s.1.g00001.1, FANhyb_icon20269985_s.1.g00001.1, FANhyb_icon20270107_s.1.g00001.1, FANhyb_icon20270137_s.1.g00001.1, FANhyb_icon20297271_s.1.g00001.1, FANhyb_icon20421385_s.1.g00001.1, FANhyb_iscf00012060_s.1.g00001.1, FANhyb_iscf00071490_o.1.g00001.1, FANhyb_iscf00224688_s.1.g00001.1, FANhyb_iscf00246581_1_s.1.g00001.1, FANhyb_iscf00345900_s.1.g00001.1, FANhyb_rscf00000001.1.g00019.1, FANhyb_rscf00000002.1.g00030.1, FANhyb_rscf00000003.1.g00004.1, FANhyb_rscf00000003.1.g00030.1, FANhyb_rscf00000004.1.g00021.1, FANhyb_rscf00000004.1.g00022.1, FANhyb_rscf00000004.1.g00028.1, FANhyb_rscf00000006.1.g00025.1, FANhyb_rscf00000007.1.g00010.1, FANhyb_rscf00000007.1.g00042.1, FANhyb_rscf00000008.1.g00017.1,
FANhyb_rscf00000008.1.g00040.1, FANhyb_rscf00000008.1.g00041.1, FANhyb_rscf00000009.1.g00013.1, FANhyb_rscf00000010.1.g00011.1, FANhyb_rscf00000010.1.g00031.1, FANhyb_rscf00000013.1.g00019.1, FANhyb_rscf00000014.1.g00003.1, FANhyb_rscf00000014.1.g00031.1, FANhyb_rscf00000015.1.g00001.1, FANhyb_rscf00000017.1.g00007.1, FANhyb_rscf00000017.1.g00034.1, FANhyb_rscf00000017.1.g00035.1, FANhyb_rscf00000018.1.g00010.1, FANhyb_rscf00000019.1.g00024.1, FANhyb_rscf00000022.1.g00017.1, FANhyb_rscf00000024.1.g00033.1, FANhyb_rscf00000026.1.g00019.1, FANhyb_rscf00000028.1.g00021.1, FANhyb_rscf00000030.1.g00018.1, FANhyb_rscf00000031.1.g00021.1, FANhyb_rscf00000031.1.g00024.1, FANhyb_rscf00000031.1.g00032.1, FANhyb_rscf00000033.1.g00027.1, FANhyb_rscf00000034.1.g00009.1, FANhyb_rscf00000037.1.g00010.1,
FANhyb_rscf00000038.1.g00013.1, FANhyb_rscf00000039.1.g00017.1, FANhyb_rscf00000040.1.g00018.1, FANhyb_rscf00000043.1.g00019.1, FANhyb_rscf00000043.1.g00021.1, FANhyb_rscf00000045.1.g00010.1, FANhyb_rscf00000047.1.g00002.1, FANhyb_rscf00000047.1.g00006.1, FANhyb_rscf00000050.1.g00009.1, FANhyb_rscf00000052.1.g00010.1, FANhyb_rscf00000053.1.g00003.1, FANhyb_rscf00000053.1.g00004.1, FANhyb_rscf00000053.1.g00024.1, FANhyb_rscf00000053.1.g00025.1, FANhyb_rscf00000054.1.g00018.1, FANhyb_rscf00000055.1.g00001.1, FANhyb_rscf00000055.1.g00019.1, FANhyb_rscf00000055.1.g00020.1, FANhyb_rscf00000056.1.g00016.1, FANhyb_rscf00000057.1.g00010.1, FANhyb_rscf00000058.1.g00026.1, FANhyb_rscf00000064.1.g00002.1, FANhyb_rscf00000068.1.g00020.1, FANhyb_rscf00000073.1.g00023.1, FANhyb_rscf00000074.1.g00002.1,
FANhyb_rscf00000076.1.g00015.1, FANhyb_rscf00000078.1.g00014.1, FANhyb_rscf00000080.1.g00008.1, FANhyb_rscf00000084.1.g00017.1, FANhyb_rscf00000084.1.g00021.1, FANhyb_rscf00000085.1.g00017.1, FANhyb_rscf00000089.1.g00010.1, FANhyb_rscf00000089.1.g00018.1, FANhyb_rscf00000094.1.g00007.1, FANhyb_rscf00000094.1.g00020.1, FANhyb_rscf00000095.1.g00018.1, FANhyb_rscf00000098.1.g00011.1, FANhyb_rscf00000100.1.g00001.1, FANhyb_rscf00000100.1.g00006.1, FANhyb_rscf00000101.1.g00009.1, FANhyb_rscf00000101.1.g00010.1, FANhyb_rscf00000101.1.g00016.1, FANhyb_rscf00000105.1.g00007.1, FANhyb_rscf00000107.1.g00004.1, FANhyb_rscf00000107.1.g00015.1, FANhyb_rscf00000108.1.g00018.1, FANhyb_rscf00000110.1.g00017.1, FANhyb_rscf00000110.1.g00018.1, FANhyb_rscf00000110.1.g00022.1, FANhyb_rscf00000111.1.g00017.1,
FANhyb_rscf00000112.1.g00018.1, FANhyb_rscf00000113.1.g00006.1, FANhyb_rscf00000115.1.g00007.1, FANhyb_rscf00000116.1.g00007.1, FANhyb_rscf00000118.1.g00010.1, FANhyb_rscf00000122.1.g00004.1, FANhyb_rscf00000122.1.g00005.1, FANhyb_rscf00000125.1.g00001.1, FANhyb_rscf00000126.1.g00001.1, FANhyb_rscf00000128.1.g00006.1, FANhyb_rscf00000130.1.g00002.1, FANhyb_rscf00000130.1.g00014.1, FANhyb_rscf00000132.1.g00001.1, FANhyb_rscf00000132.1.g00002.1, FANhyb_rscf00000132.1.g00003.1, FANhyb_rscf00000134.1.g00001.1, FANhyb_rscf00000135.1.g00015.1, FANhyb_rscf00000137.1.g00004.1, FANhyb_rscf00000138.1.g00015.1, FANhyb_rscf00000139.1.g00005.1, FANhyb_rscf00000139.1.g00008.1, FANhyb_rscf00000139.1.g00011.1, FANhyb_rscf00000139.1.g00013.1, FANhyb_rscf00000139.1.g00014.1, FANhyb_rscf00000142.1.g00009.1,
FANhyb_rscf00000143.1.g00004.1, FANhyb_rscf00000145.1.g00010.1, FANhyb_rscf00000153.1.g00010.1, FANhyb_rscf00000157.1.g00008.1, FANhyb_rscf00000157.1.g00009.1, FANhyb_rscf00000161.1.g00007.1, FANhyb_rscf00000161.1.g00009.1, FANhyb_rscf00000163.1.g00005.1, FANhyb_rscf00000163.1.g00017.1, FANhyb_rscf00000163.1.g00018.1, FANhyb_rscf00000164.1.g00003.1, FANhyb_rscf00000164.1.g00004.1, FANhyb_rscf00000165.1.g00011.1, FANhyb_rscf00000166.1.g00001.1, FANhyb_rscf00000166.1.g00008.1, FANhyb_rscf00000167.1.g00010.1, FANhyb_rscf00000168.1.g00008.1, FANhyb_rscf00000171.1.g00005.1, FANhyb_rscf00000171.1.g00006.1, FANhyb_rscf00000172.1.g00013.1, FANhyb_rscf00000175.1.g00005.1, FANhyb_rscf00000180.1.g00013.1, FANhyb_rscf00000180.1.g00014.1, FANhyb_rscf00000181.1.g00004.1, FANhyb_rscf00000181.1.g00005.1,
FANhyb_rscf00000183.1.g00003.1, FANhyb_rscf00000186.1.g00010.1, FANhyb_rscf00000187.1.g00012.1, FANhyb_rscf00000201.1.g00011.1, FANhyb_rscf00000202.1.g00001.1, FANhyb_rscf00000202.1.g00008.1, FANhyb_rscf00000206.1.g00009.1, FANhyb_rscf00000208.1.g00006.1, FANhyb_rscf00000210.1.g00001.1, FANhyb_rscf00000212.1.g00005.1, FANhyb_rscf00000213.1.g00002.1, FANhyb_rscf00000216.1.g00011.1, FANhyb_rscf00000219.1.g00015.1, FANhyb_rscf00000220.1.g00012.1, FANhyb_rscf00000223.1.g00006.1, FANhyb_rscf00000229.1.g00012.1, FANhyb_rscf00000235.1.g00012.1, FANhyb_rscf00000239.1.g00002.1, FANhyb_rscf00000245.1.g00015.1, FANhyb_rscf00000261.1.g00009.1, FANhyb_rscf00000263.1.g00009.1, FANhyb_rscf00000266.1.g00010.1, FANhyb_rscf00000267.1.g00013.1, FANhyb_rscf00000268.1.g00002.1, FANhyb_rscf00000271.1.g00004.1,
FANhyb_rscf00000271.1.g00013.1, FANhyb_rscf00000272.1.g00004.1, FANhyb_rscf00000274.1.g00009.1, FANhyb_rscf00000276.1.g00008.1, FANhyb_rscf00000281.1.g00005.1, FANhyb_rscf00000282.1.g00003.1, FANhyb_rscf00000282.1.g00005.1, FANhyb_rscf00000282.1.g00006.1, FANhyb_rscf00000282.1.g00007.1, FANhyb_rscf00000287.1.g00006.1, FANhyb_rscf00000287.1.g00011.1, FANhyb_rscf00000289.1.g00009.1, FANhyb_rscf00000292.1.g00004.1, FANhyb_rscf00000301.1.g00004.1, FANhyb_rscf00000301.1.g00005.1, FANhyb_rscf00000307.1.g00001.1, FANhyb_rscf00000307.1.g00002.1, FANhyb_rscf00000308.1.g00008.1, FANhyb_rscf00000311.1.g00008.1, FANhyb_rscf00000321.1.g00003.1, FANhyb_rscf00000323.1.g00007.1, FANhyb_rscf00000326.1.g00001.1, FANhyb_rscf00000333.1.g00004.1, FANhyb_rscf00000333.1.g00009.1, FANhyb_rscf00000337.1.g00010.1,
FANhyb_rscf00000343.1.g00002.1, FANhyb_rscf00000343.1.g00003.1, FANhyb_rscf00000343.1.g00004.1, FANhyb_rscf00000346.1.g00011.1, FANhyb_rscf00000348.1.g00002.1, FANhyb_rscf00000348.1.g00010.1, FANhyb_rscf00000350.1.g00003.1, FANhyb_rscf00000350.1.g00004.1, FANhyb_rscf00000356.1.g00007.1, FANhyb_rscf00000359.1.g00010.1, FANhyb_rscf00000360.1.g00011.1, FANhyb_rscf00000364.1.g00003.1, FANhyb_rscf00000365.1.g00004.1, FANhyb_rscf00000365.1.g00006.1, FANhyb_rscf00000365.1.g00007.1, FANhyb_rscf00000365.1.g00008.1, FANhyb_rscf00000372.1.g00005.1, FANhyb_rscf00000373.1.g00006.1, FANhyb_rscf00000377.1.g00010.1, FANhyb_rscf00000382.1.g00001.1, FANhyb_rscf00000384.1.g00002.1, FANhyb_rscf00000384.1.g00007.1, FANhyb_rscf00000385.1.g00005.1, FANhyb_rscf00000386.1.g00010.1, FANhyb_rscf00000395.1.g00003.1,
FANhyb_rscf00000396.1.g00014.1, FANhyb_rscf00000398.1.g00007.1, FANhyb_rscf00000401.1.g00008.1, FANhyb_rscf00000402.1.g00002.1, FANhyb_rscf00000402.1.g00003.1, FANhyb_rscf00000414.1.g00006.1, FANhyb_rscf00000417.1.g00004.1, FANhyb_rscf00000428.1.g00010.1, FANhyb_rscf00000429.1.g00012.1, FANhyb_rscf00000443.1.g00005.1, FANhyb_rscf00000446.1.g00007.1, FANhyb_rscf00000453.1.g00001.1, FANhyb_rscf00000456.1.g00003.1, FANhyb_rscf00000459.1.g00007.1, FANhyb_rscf00000462.1.g00002.1, FANhyb_rscf00000467.1.g00006.1, FANhyb_rscf00000469.1.g00010.1, FANhyb_rscf00000470.1.g00002.1, FANhyb_rscf00000482.1.g00007.1, FANhyb_rscf00000489.1.g00009.1, FANhyb_rscf00000506.1.g00001.1, FANhyb_rscf00000511.1.g00009.1, FANhyb_rscf00000519.1.g00010.1, FANhyb_rscf00000520.1.g00007.1, FANhyb_rscf00000520.1.g00008.1,
FANhyb_rscf00000524.1.g00004.1, FANhyb_rscf00000533.1.g00004.1, FANhyb_rscf00000536.1.g00007.1, FANhyb_rscf00000539.1.g00010.1, FANhyb_rscf00000554.1.g00008.1, FANhyb_rscf00000555.1.g00009.1, FANhyb_rscf00000565.1.g00009.1, FANhyb_rscf00000570.1.g00004.1, FANhyb_rscf00000573.1.g00001.1, FANhyb_rscf00000578.1.g00004.1, FANhyb_rscf00000584.1.g00006.1, FANhyb_rscf00000591.1.g00003.1, FANhyb_rscf00000592.1.g00004.1, FANhyb_rscf00000593.1.g00003.1, FANhyb_rscf00000594.1.g00004.1, FANhyb_rscf00000594.1.g00005.1, FANhyb_rscf00000607.1.g00008.1, FANhyb_rscf00000630.1.g00001.1, FANhyb_rscf00000631.1.g00003.1, FANhyb_rscf00000631.1.g00004.1, FANhyb_rscf00000640.1.g00002.1, FANhyb_rscf00000643.1.g00002.1, FANhyb_rscf00000654.1.g00001.1, FANhyb_rscf00000656.1.g00006.1, FANhyb_rscf00000657.1.g00007.1,
FANhyb_rscf00000659.1.g00003.1, FANhyb_rscf00000664.1.g00002.1, FANhyb_rscf00000665.1.g00003.1, FANhyb_rscf00000675.1.g00006.1, FANhyb_rscf00000678.1.g00005.1, FANhyb_rscf00000678.1.g00006.1, FANhyb_rscf00000679.1.g00006.1, FANhyb_rscf00000686.1.g00001.1, FANhyb_rscf00000688.1.g00009.1, FANhyb_rscf00000688.1.g00011.1, FANhyb_rscf00000690.1.g00001.1, FANhyb_rscf00000691.1.g00006.1, FANhyb_rscf00000708.1.g00002.1, FANhyb_rscf00000713.1.g00003.1, FANhyb_rscf00000718.1.g00002.1, FANhyb_rscf00000721.1.g00006.1, FANhyb_rscf00000722.1.g00006.1, FANhyb_rscf00000727.1.g00005.1, FANhyb_rscf00000736.1.g00005.1, FANhyb_rscf00000740.1.g00001.1, FANhyb_rscf00000746.1.g00008.1, FANhyb_rscf00000758.1.g00002.1, FANhyb_rscf00000761.1.g00008.1, FANhyb_rscf00000764.1.g00008.1, FANhyb_rscf00000766.1.g00005.1,
FANhyb_rscf00000775.1.g00006.1, FANhyb_rscf00000782.1.g00007.1, FANhyb_rscf00000783.1.g00002.1, FANhyb_rscf00000785.1.g00001.1, FANhyb_rscf00000792.1.g00005.1, FANhyb_rscf00000800.1.g00007.1, FANhyb_rscf00000826.1.g00002.1, FANhyb_rscf00000830.1.g00002.1, FANhyb_rscf00000838.1.g00004.1, FANhyb_rscf00000838.1.g00005.1, FANhyb_rscf00000848.1.g00003.1, FANhyb_rscf00000852.1.g00005.1, FANhyb_rscf00000854.1.g00005.1, FANhyb_rscf00000858.1.g00002.1, FANhyb_rscf00000866.1.g00001.1, FANhyb_rscf00000868.1.g00005.1, FANhyb_rscf00000873.1.g00002.1, FANhyb_rscf00000876.1.g00002.1, FANhyb_rscf00000877.1.g00005.1, FANhyb_rscf00000877.1.g00006.1, FANhyb_rscf00000884.1.g00005.1, FANhyb_rscf00000886.1.g00001.1, FANhyb_rscf00000892.1.g00009.1, FANhyb_rscf00000908.1.g00002.1, FANhyb_rscf00000908.1.g00004.1,
FANhyb_rscf00000911.1.g00001.1, FANhyb_rscf00000916.1.g00003.1, FANhyb_rscf00000922.1.g00004.1, FANhyb_rscf00000934.1.g00004.1, FANhyb_rscf00000938.1.g00006.1, FANhyb_rscf00000942.1.g00001.1, FANhyb_rscf00000951.1.g00004.1, FANhyb_rscf00000962.1.g00002.1, FANhyb_rscf00000962.1.g00006.1, FANhyb_rscf00000963.1.g00002.1, FANhyb_rscf00000964.1.g00006.1, FANhyb_rscf00000970.1.g00003.1, FANhyb_rscf00000970.1.g00005.1, FANhyb_rscf00000971.1.g00006.1, FANhyb_rscf00000976.1.g00004.1, FANhyb_rscf00000976.1.g00005.1, FANhyb_rscf00000980.1.g00001.1, FANhyb_rscf00000999.1.g00002.1, FANhyb_rscf00001001.1.g00004.1, FANhyb_rscf00001031.1.g00002.1, FANhyb_rscf00001032.1.g00003.1, FANhyb_rscf00001041.1.g00002.1, FANhyb_rscf00001041.1.g00003.1, FANhyb_rscf00001063.1.g00003.1, FANhyb_rscf00001078.1.g00001.1,
FANhyb_rscf00001078.1.g00004.1, FANhyb_rscf00001087.1.g00001.1, FANhyb_rscf00001095.1.g00004.1, FANhyb_rscf00001100.1.g00001.1, FANhyb_rscf00001117.1.g00005.1, FANhyb_rscf00001169.1.g00003.1, FANhyb_rscf00001188.1.g00003.1, FANhyb_rscf00001205.1.g00001.1, FANhyb_rscf00001206.1.g00002.1, FANhyb_rscf00001213.1.g00004.1, FANhyb_rscf00001226.1.g00004.1, FANhyb_rscf00001227.1.g00002.1, FANhyb_rscf00001227.1.g00003.1, FANhyb_rscf00001228.1.g00004.1, FANhyb_rscf00001246.1.g00001.1, FANhyb_rscf00001248.1.g00004.1, FANhyb_rscf00001265.1.g00002.1, FANhyb_rscf00001265.1.g00004.1, FANhyb_rscf00001265.1.g00005.1, FANhyb_rscf00001275.1.g00004.1, FANhyb_rscf00001284.1.g00002.1, FANhyb_rscf00001301.1.g00003.1, FANhyb_rscf00001301.1.g00004.1, FANhyb_rscf00001315.1.g00002.1, FANhyb_rscf00001315.1.g00003.1,
FANhyb_rscf00001320.1.g00002.1, FANhyb_rscf00001324.1.g00001.1, FANhyb_rscf00001334.1.g00003.1, FANhyb_rscf00001339.1.g00001.1, FANhyb_rscf00001339.1.g00002.1, FANhyb_rscf00001341.1.g00001.1, FANhyb_rscf00001419.1.g00002.1, FANhyb_rscf00001421.1.g00001.1, FANhyb_rscf00001437.1.g00002.1, FANhyb_rscf00001444.1.g00002.1, FANhyb_rscf00001444.1.g00003.1, FANhyb_rscf00001487.1.g00001.1, FANhyb_rscf00001498.1.g00001.1, FANhyb_rscf00001505.1.g00001.1, FANhyb_rscf00001514.1.g00002.1, FANhyb_rscf00001531.1.g00002.1, FANhyb_rscf00001568.1.g00001.1, FANhyb_rscf00001583.1.g00004.1, FANhyb_rscf00001600.1.g00001.1, FANhyb_rscf00001602.1.g00001.1, FANhyb_rscf00001638.1.g00004.1, FANhyb_rscf00001646.1.g00002.1, FANhyb_rscf00001690.1.g00001.1, FANhyb_rscf00001718.1.g00001.1, FANhyb_rscf00001737.1.g00003.1,
FANhyb_rscf00001755.1.g00002.1, FANhyb_rscf00001772.1.g00001.1, FANhyb_rscf00001785.1.g00002.1, FANhyb_rscf00001806.1.g00001.1, FANhyb_rscf00001807.1.g00001.1, FANhyb_rscf00001829.1.g00001.1, FANhyb_rscf00001864.1.g00001.1, FANhyb_rscf00001877.1.g00002.1, FANhyb_rscf00001880.1.g00001.1, FANhyb_rscf00001880.1.g00002.1, FANhyb_rscf00001942.1.g00001.1, FANhyb_rscf00001961.1.g00001.1, FANhyb_rscf00001970.1.g00002.1, FANhyb_rscf00001981.1.g00001.1, FANhyb_rscf00002023.1.g00002.1, FANhyb_rscf00002026.1.g00002.1, FANhyb_rscf00002068.1.g00001.1, FANhyb_rscf00002075.1.g00001.1, FANhyb_rscf00002124.1.g00001.1, FANhyb_rscf00002136.1.g00001.1, FANhyb_rscf00002177.1.g00002.1, FANhyb_rscf00002180.1.g00001.1, FANhyb_rscf00002187.1.g00001.1, FANhyb_rscf00002201.1.g00001.1, FANhyb_rscf00002249.1.g00003.1,
FANhyb_rscf00002316.1.g00001.1, FANhyb_rscf00002316.1.g00002.1, FANhyb_rscf00002392.1.g00001.1, FANhyb_rscf00002522.1.g00001.1, FANhyb_rscf00002531.1.g00001.1, FANhyb_rscf00002574.1.g00001.1, FANhyb_rscf00002574.1.g00002.1, FANhyb_rscf00002575.1.g00001.1, FANhyb_rscf00002609.1.g00002.1, FANhyb_rscf00002618.1.g00004.1, FANhyb_rscf00002721.1.g00002.1, FANhyb_rscf00002838.1.g00002.1, FANhyb_rscf00002870.1.g00002.1, FANhyb_rscf00002955.1.g00002.1, FANhyb_rscf00002956.1.g00001.1, FANhyb_rscf00002971.1.g00001.1, FANhyb_rscf00002985.1.g00001.1, FANhyb_rscf00003002.1.g00002.1, FANhyb_rscf00003025.1.g00001.1, FANhyb_rscf00003108.1.g00002.1, FANhyb_rscf00003115.1.g00001.1, FANhyb_rscf00003131.1.g00001.1, FANhyb_rscf00003149.1.g00001.1, FANhyb_rscf00003166.1.g00001.1, FANhyb_rscf00003229.1.g00002.1,
FANhyb_rscf00003299.1.g00002.1, FANhyb_rscf00003300.1.g00001.1, FANhyb_rscf00003306.1.g00001.1, FANhyb_rscf00003342.1.g00001.1, FANhyb_rscf00003358.1.g00001.1, FANhyb_rscf00003375.1.g00002.1, FANhyb_rscf00003406.1.g00001.1, FANhyb_rscf00003410.1.g00001.1, FANhyb_rscf00003443.1.g00001.1, FANhyb_rscf00003473.1.g00001.1, FANhyb_rscf00003511.1.g00001.1, FANhyb_rscf00003584.1.g00001.1, FANhyb_rscf00003635.1.g00001.1, FANhyb_rscf00003707.1.g00001.1, FANhyb_rscf00003752.1.g00001.1, FANhyb_rscf00003776.1.g00002.1, FANhyb_rscf00003853.1.g00001.1, FANhyb_rscf00003916.1.g00001.1, FANhyb_rscf00003931.1.g00001.1, FANhyb_rscf00003965.1.g00001.1, FANhyb_rscf00003971.1.g00001.1, FANhyb_rscf00003995.1.g00001.1, FANhyb_rscf00004016.1.g00001.1, FANhyb_rscf00004034.1.g00001.1, FANhyb_rscf00004045.1.g00001.1,
FANhyb_rscf00004053.1.g00001.1, FANhyb_rscf00004079.1.g00001.1, FANhyb_rscf00004085.1.g00001.1, FANhyb_rscf00004089.1.g00002.1, FANhyb_rscf00004089.1.g00003.1, FANhyb_rscf00004228.1.g00002.1, FANhyb_rscf00004237.1.g00001.1, FANhyb_rscf00004237.1.g00002.1, FANhyb_rscf00004276.1.g00001.1, FANhyb_rscf00004283.1.g00001.1, FANhyb_rscf00004296.1.g00001.1, FANhyb_rscf00004296.1.g00002.1, FANhyb_rscf00004306.1.g00001.1, FANhyb_rscf00004329.1.g00001.1, FANhyb_rscf00004404.1.g00002.1, FANhyb_rscf00004426.1.g00001.1, FANhyb_rscf00004465.1.g00001.1, FANhyb_rscf00004483.1.g00001.1, FANhyb_rscf00004560.1.g00001.1, FANhyb_rscf00004608.1.g00001.1, FANhyb_rscf00004678.1.g00001.1, FANhyb_rscf00004750.1.g00001.1, FANhyb_rscf00004751.1.g00001.1, FANhyb_rscf00004803.1.g00001.1, FANhyb_rscf00004822.1.g00001.1,
FANhyb_rscf00004973.1.g00001.1, FANhyb_rscf00005021.1.g00001.1, FANhyb_rscf00005048.1.g00001.1, FANhyb_rscf00005104.1.g00001.1, FANhyb_rscf00005322.1.g00001.1, FANhyb_rscf00005322.1.g00002.1, FANhyb_rscf00005330.1.g00001.1, FANhyb_rscf00005475.1.g00002.1, FANhyb_rscf00005532.1.g00001.1, FANhyb_rscf00005563.1.g00001.1, FANhyb_rscf00005692.1.g00001.1, FANhyb_rscf00005714.1.g00001.1, FANhyb_rscf00005720.1.g00001.1, FANhyb_rscf00005740.1.g00001.1, FANhyb_rscf00005748.1.g00002.1, FANhyb_rscf00005794.1.g00001.1, FANhyb_rscf00005808.1.g00001.1, FANhyb_rscf00005812.1.g00001.1, FANhyb_rscf00005812.1.g00002.1, FANhyb_rscf00005880.1.g00001.1, FANhyb_rscf00005922.1.g00002.1, FANhyb_rscf00006007.1.g00001.1, FANhyb_rscf00006106.1.g00001.1, FANhyb_rscf00006253.1.g00001.1, FANhyb_rscf00006264.1.g00001.1,
FANhyb_rscf00006330.1.g00001.1, FANhyb_rscf00006330.1.g00002.1, FANhyb_rscf00006355.1.g00001.1, FANhyb_rscf00006368.1.g00001.1, FANhyb_rscf00006412.1.g00001.1, FANhyb_rscf00006452.1.g00001.1, FANhyb_rscf00006461.1.g00001.1, FANhyb_rscf00006476.1.g00001.1, FANhyb_rscf00006480.1.g00001.1, FANhyb_rscf00006648.1.g00001.1, FANhyb_rscf00006726.1.g00001.1, FANhyb_rscf00006728.1.g00001.1, FANhyb_rscf00006755.1.g00001.1, FANhyb_rscf00006768.1.g00001.1, FANhyb_rscf00006786.1.g00001.1, FANhyb_rscf00006786.1.g00002.1, FANhyb_rscf00006876.1.g00001.1, FANhyb_rscf00006886.1.g00001.1, FANhyb_rscf00006942.1.g00001.1, FANhyb_rscf00007092.1.g00001.1, FANhyb_rscf00007387.1.g00001.1, FANhyb_rscf00007464.1.g00001.1

Regulon: FANhyb_rscf00000866.1.g00004.1 targets
